Organism: Musa acuminata
Source: MapMan bin assignment (PLAZA 5.0)

Genes assigned to this bin (2):
- Ma11_g05480
- Ma11_g05490

MapMan bin: Phytohormone action > strigolactone > biosynthesis > oxidoreductase (LBO)
Identifier: 11.9.1.5
Parent bin: Phytohormone action > strigolactone > biosynthesis
